A KEGG organism pathway
Organism: Sorex araneus (European shrew) (Eukaryotes > Animals > Mammals > Eulipotyphla)
Derived from the reference map by orthology, which does not show that the pathway is active here.

Genes:
- EIF2S1 (101552557): eukaryotic translation initiation factor 2 subunit 1 [K03237]
- 101555179: eukaryotic translation initiation factor 2 subunit 1-like [K03237]
- EIF2S2 (101550435): translation initiation factor 2 subunit 2 [K03238]
- EIF2B1 (101551665): translation initiation factor eIF-2B subunit alpha [K03239]
- EIF2B5 (101550215): translation initiation factor eIF-2B subunit epsilon [K03240]
- EIF2B3 (101555070): translation initiation factor eIF-2B subunit gamma [K03241]
- EIF2S3 (101546985): translation initiation factor 2 subunit 3 [K03242]
- EIF2B4 (101548793): translation initiation factor eIF-2B subunit delta [K03680]
- EIF2B2 (101543904): translation initiation factor eIF-2B subunit beta [K03754]
- HSPA9 (101545676): stress-70 protein, mitochondrial [K04043]
- 101554325: LOW QUALITY PROTEIN: 60 kDa heat shock protein, mitochondrial-like [K04077; EC 5.6.1.7]
- HSPD1 (101558735): 60 kDa heat shock protein, mitochondrial isoform X1 [K04077; EC 5.6.1.7]
- HSP90AA1 (101538241): heat shock protein HSP 90-alpha isoform X1 [K04079]
- HSP90AB1 (101549543): heat shock protein HSP 90-beta isoform X1 [K04079]
- ATF4 (101539159): cyclic AMP-dependent transcription factor ATF-4 [K04374]
- DDIT3 (101555958): DNA damage-inducible transcript 3 protein [K04452]
- TNFRSF10B (101537204): tumor necrosis factor receptor superfamily member 10B [K04722]
- 101536910: serine/threonine-protein phosphatase PP1-like [K06269; EC 3.1.3.16]
- 101538700: serine/threonine-protein phosphatase PP1 isozyme 7-like [K06269; EC 3.1.3.16]
- PPP1CB (101548002): serine/threonine-protein phosphatase PP1-beta catalytic subunit [K06269; EC 3.1.3.16]
- PPP1CA (101551866): serine/threonine-protein phosphatase PP1-alpha catalytic subunit [K06269; EC 3.1.3.16]
- MTOR (101554656): LOW QUALITY PROTEIN: serine/threonine-protein kinase mTOR [K07203; EC 2.7.11.1]
- RPTOR (101546856): regulatory-associated protein of mTOR [K07204]
- CHAC2 (101547085): glutathione-specific gamma-glutamylcyclotransferase [K07232; EC 4.3.2.7]
- MLST8 (101542820): target of rapamycin complex subunit LST8 isoform X1 [K08266]
- DDIT4 (101538745): DNA-damage-inducible transcript 4 [K08270]
- GABARAP (101543467): gamma-aminobutyric acid receptor-associated protein [K08341]
- GABARAPL1 (101556040): gamma-aminobutyric acid receptor-associated protein-like 1 [K08341]
- GABARAPL2 (101557841): gamma-aminobutyric acid receptor-associated protein-like 2 [K08341]
- LONP1 (101550633): lon protease homolog, mitochondrial [K08675; EC 3.4.21.53]
- EIF2AK3 (101552290): eukaryotic translation initiation factor 2-alpha kinase 3 [K08860; EC 2.7.11.1]
- ATF3 (101546819): cyclic AMP-dependent transcription factor ATF-3 [K09032]
- ATF5 (101550635): cyclic AMP-dependent transcription factor ATF-5 [K09044]
- HSPA5 (101546566): 78 kDa glucose-regulated protein [K09490; EC 5.6.1.10]
- PMAIP1 (101547642): phorbol-12-myristate-13-acetate-induced protein 1 [K10131]
- BBC3 (101554035): bcl-2-binding component 3 [K10132]
- TELO2 (101544768): telomere length regulation protein [K11137]
- PPP1R15A (101537337): protein phosphatase 1 regulatory subunit 15A [K14019]
- AKT1S1 (101549680): proline-rich AKT1 substrate 1 [K16184]
- EIF2AK1 (101556564): eukaryotic translation initiation factor 2-alpha kinase 1 [K16194; EC 2.7.11.1]
- EIF2AK2 (101542873): interferon-induced, double-stranded RNA-activated protein kinase [K16195; EC 2.7.11.1]
- EIF2AK4 (101549984): eukaryotic translation initiation factor 2-alpha kinase 4 [K16196; EC 2.7.11.1]
- TRIB3 (101537216): tribbles homolog 3 [K19518]
- GRB10 (101542165): growth factor receptor-bound protein 10 isoform X1 [K20064]
- DEPTOR (101537824): DEP domain-containing mTOR-interacting protein isoform X1 [K20402]
- TTI1 (101550084): TELO2-interacting protein 1 [K20403]
- FGF21 (101539900): fibroblast growth factor 21 [K22429]
- CHCHD2 (101548779): coiled-coil-helix-coiled-coil-helix domain-containing protein 2 [K22758]
- CHCHD10 (101559131): coiled-coil-helix-coiled-coil-helix domain-containing protein 10 [K22759]
- OMA1 (101549281): metalloendopeptidase OMA1, mitochondrial [K23010; EC 3.4.24.-]

This pathway is Integrated stress response (ISR) signaling pathway - Sorex araneus (European shrew).
KEGG pathway sara04156
Class: Cellular Processes > Cell growth and death
